Glutathione biosynthesis in Chaetorhynchus papuensis

Class: Sulfur metabolism. Proteins placed by automatic annotation (unreviewed entries).

Sub-pathway: glutathione from L-cysteine and L-glutamate
Step 1 of 2: glutamate--cysteine ligase (EC 6.3.2.2). Genes: Gclc (CHAPAP_R14504, A0A7K8INK9)
  L-cysteine + L-glutamate + ATP = gamma-L-glutamyl-L-cysteine + ADP + phosphate + H(+) [RHEA:13285]
Step 2 of 2: glutathione synthase (EC 6.3.2.3). Genes: Gss (CHAPAP_R08708, A0A7K8J6N1)
  gamma-L-glutamyl-L-cysteine + glycine + ATP = glutathione + ADP + phosphate + H(+) [RHEA:13557]
  gamma-L-glutamyl-(2S)-2-aminobutanoate + glycine + ATP = ophthalmate + ADP + phosphate + H(+) [RHEA:72075]

Not placed at a step:
Other members. Genes: Gclm (CHAPAP_R01739, A0A7K8IBC2)
